CMP-3-deoxy-D-manno-octulosonate biosynthesis in Prevotella multiformis DSM 16608

Class: Nucleotide-sugar biosynthesis. Proteins placed by automatic annotation (unreviewed entries).

Sub-pathway: CMP-3-deoxy-D-manno-octulosonate from 3-deoxy-D-manno-octulosonate and CTP
Step 1 of 1: 3-deoxy-manno-octulosonate cytidylyltransferase (EC 2.7.7.38). Genes: kdsB (HMPREF9141_1556, F0F7I9)
  3-deoxy-alpha-D-manno-oct-2-ulosonate + CTP = CMP-3-deoxy-beta-D-manno-octulosonate + diphosphate [RHEA:23448]
